Organism: Acinetobacter gerneri DSM 14967 = CIP 107464 = MTCC 9824. Proteins placed by automatic annotation (unreviewed entries).

Member: dTDP-4-dehydrorhamnose 3,5-epimerase (EC 5.1.3.13). Genes: F960_03484 (N8ZED5), F960_01088 (N8ZTF4)
  dTDP-4-dehydro-6-deoxy-alpha-D-glucose = dTDP-4-dehydro-beta-L-rhamnose [RHEA:16969]
Member: dTDP-4-dehydrorhamnose reductase (EC 1.1.1.133). Genes: F960_03486 (N8Y631), F960_01090 (N8YDA1)
  dTDP-beta-L-rhamnose + NADP(+) = dTDP-4-dehydro-beta-L-rhamnose + NADPH + H(+) [RHEA:21796]

Pathway: dTDP-L-rhamnose biosynthesis (carbohydrate biosynthesis) in Acinetobacter gerneri DSM 14967 = CIP 107464 = MTCC 9824.
